Organism: Brassica napus
Source: MapMan bin assignment (PLAZA 5.0)

Genes assigned to this bin (2):
- A04p00070
- C04p29830

MapMan bin: Protein biosynthesis > organelle machinery > plastidial ribosome > large ribosomal subunit proteome > component psRPL1
Identifier: 17.7.2.1.1
Parent bin: Protein biosynthesis > organelle machinery > plastidial ribosome > large ribosomal subunit proteome
